Organism: Acidothermus cellulolyticus 11B. Proteins placed by automatic annotation (unreviewed entries).

Member: pyridoxal 5'-phosphate synthase (glutamine hydrolyzing) (EC 4.3.3.6). Genes: pdxS (Acel_1348, A0LUL0)
  aldehydo-D-ribose 5-phosphate + D-glyceraldehyde 3-phosphate + L-glutamine = pyridoxal 5'-phosphate + L-glutamate + phosphate + 3 H2O + H(+) [RHEA:31507]

Pathway: pyridoxal 5'-phosphate biosynthesis (cofactor biosynthesis) in Acidothermus cellulolyticus 11B.
